Organism: Sphingobium yanoikuyae ATCC 51230. Proteins placed by automatic annotation (unreviewed entries).

Sub-pathway: L-threonine from L-aspartate
Step 1 of 5: aspartate kinase (EC 2.7.2.4). Genes: HMPREF9718_01007 (K9DDP0)
  L-aspartate + ATP = 4-phospho-L-aspartate + ADP [RHEA:23776]
Step 2 of 5: aspartate-semialdehyde dehydrogenase (EC 1.2.1.11). Genes: asd (HMPREF9718_00186, K9DHR3)
  L-aspartate 4-semialdehyde + phosphate + NADP(+) = 4-phospho-L-aspartate + NADPH + H(+) [RHEA:24284]
Step 4 of 5: homoserine kinase (EC 2.7.1.39). Genes: thrB (HMPREF9718_00951, K9DCJ5)
  L-homoserine + ATP = O-phospho-L-homoserine + ADP + H(+) [RHEA:13985]
Step 5 of 5: threonine synthase (EC 4.2.3.1). Genes: HMPREF9718_03387 (K9CSU7), HMPREF9718_01538 (K9CZ44)
  O-phospho-L-homoserine + H2O = L-threonine + phosphate [RHEA:10840]

Not placed at a step:
Other members. Genes: HMPREF9718_02735 (K9D8D9)

Pathway: L-threonine biosynthesis (amino-acid biosynthesis) in Sphingobium yanoikuyae ATCC 51230.
